Target: Gab1
Organism: Rattus norvegicus (translated from human by orthology)
Identifier: D3ZAL7

Regulation collected from pathway and interaction resources:
- A0A8I6GI01 inhibits (majority of sources) or activates Gab1 [Adhesome, BioGRID, CA1, CancerCellMap, Cui2007, DEPOD, DOMINO, HINT, HPRD, HPRD-phos, InnateDB, IntAct, Lit-BM-17, NCI-PID, NetPath, REACH, SIGNOR, SPIKE, Wang; PMID 10194437, 10592173, 11027663, 11278704, 11323411, 11453982, 11940581, 12855672, 14665621, 14701753, 15574420, 18577518, 20308328, 9658397, 9804835, 10788507, 8596638, 12582165, 20473329, 10068651, 11134009, 10871282, 24728074, 14982882, 9632795, 12024020, 21442024, 17145710]
- Egfr activates Gab1 [BEL-Large-Corpus, BioGRID, CancerCellMap, HINT, HPRD, HPRD-phos, IntAct, KEGG, Kinexus, Li2012, Lit-BM-17, NetPath, PhosphoPoint, PhosphoSite, RLIMS-P, SIGNOR, Wang, iPTMnet, phosphoELM; PMID 10648629, 11432805, 23066441, 9890893, 10913131, 21278788, 24658140, 25402006, 10734310, 10978177, 16497976, 17016520, 17389395, 18669648, 19901323, 20068231, 31980649, 10753869, 11779868, 11896055, 18271526, 19509291, 9658397, 15212693, 15231819]
- Grb2 (Growth factor receptor-bound protein 2) activates Gab1 [Adhesome, CA1, Cui2007, DOMINO, ELM, HINT, HPRD, InnateDB, IntAct, KEGG, Lit-BM-17, NetPath, SIGNOR, SPIKE, Wang; PMID 10592173, 10871282, 10913131, 11027663, 11314042, 11445578, 11960376, 19380743, 19523899, 20005866, 20936779, 22536782, 8596638, 9242692, 9804835, 12773374, 20473329, 33961781, 9890893, 21706016, 15010462, 12766170, 14685170]
- Met activates Gab1 [BEL-Large-Corpus, Cui2007, HINT, HPRD, HPRD-phos, KEGG, KEGG-MEDICUS, Kinexus, Li2012, PhosphoNetworks, PhosphoPoint, PhosphoSite, SIGNOR, SPIKE, Wang, iPTMnet, phosphoELM; PMID 10913131, 11894096, 10734310, 10978177, 16497976, 17016520, 17389395, 18669648, 19901323, 20068231, 10995442, 10753869, 11779868, 11896055, 15574420, 9890893, 15212693, 14685170]
- Insr activates Gab1 [Adhesome, BEL-Large-Corpus, HINT, HPRD, HPRD-phos, Kinexus, Li2012, PhosphoPoint, PhosphoSite, RLIMS-P, SIGNOR, Wang, iPTMnet, phosphoELM; PMID 10734310, 10753869, 10978177, 9658397, 9890893, 16497976, 17016520, 17389395, 18669648, 20068231, 11323411, 19881549, 26929352, 34731623]
- Crk (Adapter molecule crk) activates Gab1 [Adhesome, HPRD, Lit-BM-17, SPIKE, Sparser, Wang; PMID 10592173, 10618718, 11146548, 12138161, 19380743, 24728074, 19350053, 20619534, 16713569]
- A6J6G1 activates Gab1 [Adhesome, HINT, HPRD, Lit-BM-17, NetPath, SPIKE, Wang; PMID 10194437, 10871282, 11707404, 12808090, 9804835, 14982882, 24728074]
- Crkl (Crk-like protein) activates Gab1 [Adhesome, HINT, HPRD, IntAct, Lit-BM-17, Wang; PMID 10592173, 10753869, 10871282, 31585087, 23397142, 24728074, 25241761]
- Src (Proto-oncogene tyrosine-protein kinase Src) activates Gab1 [Adhesome, HPRD, Li2012, NCI-PID, PhosphoSite, REACH, RLIMS-P, SIGNOR, Wang, iPTMnet, phosphoELM; PMID 12808090, 15574420, 12941962, 19881549, 21442024, 26706435]
- Hgf (Hepatocyte growth factor) acts on Gab1 [REACH, RLIMS-P, Sparser, Wang; PMID 16849525, 17625596, 19737390, 26706435]
- Mapk1 activates (majority of sources) or inhibits Gab1 [Adhesome, ELM, HPRD, NetPath, PhosphoNetworks, PhosphoPoint, PhosphoSite, SIGNOR, SPIKE, Wang, iPTMnet, phosphoELM; PMID 10593929, 15379552, 26538579, 12008033]
- Pik3ca (Phosphatidylinositol 4,5-bisphosphate 3-kinase catalytic subunit alpha isoform) activates Gab1 [Adhesome, CancerCellMap, NetPath, Wang; PMID 10194437, 10592173, 11278704, 8596638]
- Egf acts on Gab1 [REACH, Sparser, Wang; PMID 19401591, 24662916, 26246598]
- A6KRD4 acts on Gab1 [HPRD, NetPath, PhosphoPoint, SPIKE, Wang; PMID 12008033, 9341187]
- Mapk3 (Mitogen-activated protein kinase 3) activates (majority of sources) or inhibits Gab1 [HPRD, NetPath, PhosphoPoint, PhosphoSite, SIGNOR, SPIKE, Wang, iPTMnet, phosphoELM; PMID 15379552, 12008033]
- Ptpn1 (Tyrosine-protein phosphatase non-receptor type 1) inhibits Gab1 [DEPOD, SIGNOR; PMID 21123182, 23521888]
- A0A0G2K8Y1 acts on Gab1 [CancerCellMap, HPRD, NetPath, PhosphoPoint; PMID 12065326]
- A6H9Q3 activates Gab1 [Adhesome, HPRD, Wang; PMID 11707404]
- A6J6U1 activates Gab1 [HINT, Wang; PMID 15940252]
- A6K2L5 acts on Gab1 [PhosphoPoint, SPIKE; PMID 16186805]
- Epor activates Gab1 [HPRD, Wang; PMID 10455108]
- Pdgfrb (Platelet-derived growth factor receptor beta) activates Gab1 [HPRD, PhosphoPoint, Wang, iPTMnet; PMID 14973141]
- Ret (Proto-oncogene tyrosine-protein kinase receptor Ret) acts on Gab1 [HPRD, PhosphoPoint, Wang; PMID 11360177]
- Rock1 activates Gab1 [Adhesome, KEGG; PMID 12748184]
- Signalling regulators without a cited paper, each activates Gab1: A0A0G2K505, A0A8I6AM23, A0A8J8XNH3, B7SCI8, Bdnf, Blk, Fgr, Flt1, Fyn, Hck, Il6, Il6st, Jak2, Kitlg, Lck, Lmo4, Lpar1, Lpar3, Lyn, Ngf, Ntf3, Ntf4, Ntrk1, Ntrk2, Ntrk3, Pdgfb, Pdgfd, Vegfa [Wang]; A6JD04, Axl, Igf1r [KEGG]; Fgfr2, Fgfr3, Kdr, Shc2 [KEGG, Wang]
- Signalling regulators without a cited paper, each inhibits Gab1: A0A8I5Y5L2, A0A8I6AAU0, A6JCB2, Ptpn2, Shb [Wang]
- Signalling regulators without a cited paper, each acts on Gab1: Fer [PhosphoSite]
- Foxp3 regulates transcription of Gab1 [HTRIdb; PMID 20554955]
- Phosphorylation at Tyr258 by Src [HPRD, NCI-PID, PhosphoSite, RLIMS-P, SIGNOR, phosphoELM; PMID 12941962, 19881549]
- Phosphorylation at Tyr405 by Met [BEL-Large-Corpus, HPRD, KEA, Li2012, PhosphoSite, phosphoELM; PMID 10734310, 16497976, 17016520, 17389395, 19901323, 10753869, 9890893, 15212693]; Egfr [HPRD, KEA, Li2012, PhosphoSite, SIGNOR, phosphoELM; PMID 10734310, 16497976, 17016520, 17389395, 19901323, 10753869, 9890893]
- Phosphorylation at Ser453 by Mapk3 [HPRD, KEA, PhosphoSite, SIGNOR; PMID 15379552]; Mapk1 [HPRD, KEA, PhosphoSite, SIGNOR; PMID 15379552]
- Phosphorylation at Ser550 by Mapk3 [HPRD, KEA, PhosphoSite, SIGNOR; PMID 15379552]; Mapk1 [HPRD, KEA, SIGNOR; PMID 15379552]
- Phosphorylation at Tyr626 by Egfr [BEL-Large-Corpus, HPRD, KEA, Li2012, PhosphoSite, RLIMS-P, SIGNOR, phosphoELM; PMID 10734310, 17016520, 17389395, 20068231, 10978177, 11779868, 9890893]; Met [HPRD, KEA, Li2012, PhosphoSite, SIGNOR, phosphoELM; PMID 10734310, 17016520, 17389395, 20068231, 10978177, 11779868, 9890893]; Insr [HPRD, KEA, Li2012, PhosphoSite, RLIMS-P, SIGNOR, phosphoELM; PMID 10734310, 17016520, 17389395, 20068231, 10978177, 9890893]; Src [HPRD, PhosphoSite, REACH, SIGNOR, phosphoELM; PMID 19881549, 21442024, 26706435]; A0A8I6GI01 [REACH, SIGNOR; PMID 10068651, 11323411, 21442024]; Fer [PhosphoSite]
- Phosphorylation at Tyr658 by Egfr [BEL-Large-Corpus, HPRD, KEA, Li2012, PhosphoSite, SIGNOR, phosphoELM; PMID 10734310, 16497976, 17389395, 18669648, 10978177, 11779868, 9890893, 15212693]; Met [BEL-Large-Corpus, HPRD, KEA, Li2012, PhosphoNetworks, PhosphoSite, SIGNOR, phosphoELM; PMID 10734310, 16497976, 17389395, 18669648, 10978177, 11779868, 9890893, 15212693]; Insr [BEL-Large-Corpus, HPRD, KEA, PhosphoSite, SIGNOR, phosphoELM; PMID 10734310, 16497976, 17389395, 18669648, 10978177, 9890893]; A0A8I6GI01 [REACH, SIGNOR; PMID 10068651, 11323411, 21442024]
- Binding partners, no direction known: A0A8I6GK94 [HINT, IntAct; PMID 12475979, 19167335]; A6I4M1 [Adhesome, HINT, Lit-BM-17, Wang; PMID 15574420, 24728074]; A6IGR5 [HPRD, Wang; PMID 11353842]; C1qbp [HPRD, SPIKE; PMID 10747014, 16713569]; Grap2 [BioGRID, ELM, HINT, HPRD, IntAct, Lit-BM-17, SPIKE; PMID 9878555, 10871282, 11314042, 12773374, 10913131, 33961781, 24728074, 26186194]; Inpp5d [Adhesome, HPRD; PMID 11402314]; Lat2 [HPRD, NetPath, SPIKE, Wang; PMID 12486104]; Pik3r2 [CancerCellMap, NetPath, Wang; PMID 8596638, 9632795, 9804835]; Ptk2b [Cui2007, Wang]